Regulon: Vradi0169s00280 targets
Species: Vigna radiata
Database: PlantRegMap
Method: promoter scan with the factor's binding motif, no further support

Genes with the motif in their promoter (473):
AUX22D, Vradi0007s00160, Vradi0007s01060, Vradi0007s01100, Vradi0007s01300, Vradi0007s02270, Vradi0023s00240, Vradi0023s00570, Vradi0043s00200, Vradi0043s00610, Vradi0048s00390, Vradi0051s00320, Vradi0051s00540, Vradi0070s00450, Vradi0070s00490, Vradi0073s00090, Vradi0073s00150, Vradi0083s00040, Vradi0083s01020, Vradi0086s00020, Vradi0100s00090, Vradi0111s00300, Vradi0122s00310, Vradi0122s00320, Vradi0122s00380,
Vradi0133s00050, Vradi0133s00290, Vradi0133s00300, Vradi0133s00380, Vradi0134s00070, Vradi0134s00210, Vradi0134s00330, Vradi0147s00070, Vradi0147s00130, Vradi0149s00050, Vradi0153s00050, Vradi0154s00190, Vradi0160s00140, Vradi0161s00320, Vradi0161s00520, Vradi0167s00100, Vradi0169s00100, Vradi0169s00210, Vradi0170s00170, Vradi0180s00020, Vradi0183s00400, Vradi0184s00150, Vradi0194s00060, Vradi01g00050, Vradi01g00850,
Vradi01g01350, Vradi01g01400, Vradi01g02460, Vradi01g02990, Vradi01g03350, Vradi01g03990, Vradi01g04080, Vradi01g04340, Vradi01g04470, Vradi01g05040, Vradi01g05120, Vradi01g05130, Vradi01g05240, Vradi01g05750, Vradi01g07320, Vradi01g07450, Vradi01g07740, Vradi01g08960, Vradi01g09370, Vradi01g09400, Vradi01g09440, Vradi01g09670, Vradi01g10410, Vradi01g10540, Vradi01g10610,
Vradi01g10670, Vradi01g11010, Vradi01g11130, Vradi01g12320, Vradi01g12890, Vradi01g12940, Vradi01g13080, Vradi01g13200, Vradi01g13710, Vradi0207s00070, Vradi0213s00040, Vradi0214s00220, Vradi0215s00270, Vradi0221s00090, Vradi0222s00150, Vradi0223s00140, Vradi0235s00070, Vradi0239s00050, Vradi0246s00320, Vradi0267s00110, Vradi0275s00080, Vradi0276s00040, Vradi0281s00010, Vradi0292s00120, Vradi0298s00040,
Vradi02g00590, Vradi02g00640, Vradi02g01080, Vradi02g01590, Vradi02g01860, Vradi02g02480, Vradi02g02910, Vradi02g03700, Vradi02g04340, Vradi02g04660, Vradi02g04990, Vradi02g05310, Vradi02g05550, Vradi02g05630, Vradi02g05650, Vradi02g06400, Vradi02g07050, Vradi02g07460, Vradi02g07660, Vradi02g08230, Vradi02g08410, Vradi02g08560, Vradi02g09080, Vradi02g09120, Vradi02g09560,
Vradi02g11390, Vradi02g12420, Vradi02g12670, Vradi02g13470, Vradi02g13790, Vradi0303s00070, Vradi0304s00070, Vradi0308s00050, Vradi0309s00030, Vradi0315s00080, Vradi0315s00090, Vradi0350s00030, Vradi0353s00010, Vradi0353s00070, Vradi0368s00080, Vradi0373s00070, Vradi0381s00020, Vradi0387s00030, Vradi03g01560, Vradi03g01930, Vradi03g02550, Vradi03g02620, Vradi03g02700, Vradi03g02850, Vradi03g03880,
Vradi03g05380, Vradi03g05960, Vradi03g06100, Vradi03g06410, Vradi03g07280, Vradi03g07880, Vradi03g08400, Vradi03g09220, Vradi03g09290, Vradi03g09390, Vradi03g09710, Vradi03g09970, Vradi0410s00020, Vradi0422s00020, Vradi0431s00010, Vradi0464s00010, Vradi04g00310, Vradi04g00410, Vradi04g00610, Vradi04g01250, Vradi04g01260, Vradi04g01340, Vradi04g01380, Vradi04g01620, Vradi04g01930,
Vradi04g02150, Vradi04g02570, Vradi04g03480, Vradi04g03570, Vradi04g03710, Vradi04g04300, Vradi04g04500, Vradi04g07480, Vradi04g08150, Vradi04g08270, Vradi04g08940, Vradi04g09280, Vradi04g09660, Vradi04g09710, Vradi04g10150, Vradi04g10220, Vradi04g10710, Vradi04g11160, Vradi0534s00020, Vradi05g00340, Vradi05g00350, Vradi05g00510, Vradi05g00620, Vradi05g00740, Vradi05g02290,
Vradi05g04590, Vradi05g04620, Vradi05g04660, Vradi05g04680, Vradi05g04840, Vradi05g05760, Vradi05g05790, Vradi05g05950, Vradi05g06340, Vradi05g06570, Vradi05g06640, Vradi05g06680, Vradi05g07040, Vradi05g07490, Vradi05g08070, Vradi05g09220, Vradi05g09230, Vradi05g09770, Vradi05g10280, Vradi05g10380, Vradi05g10990, Vradi05g11400, Vradi05g11770, Vradi05g12270, Vradi05g12870,
Vradi05g13180, Vradi05g13230, Vradi05g13370, Vradi05g13420, Vradi05g13490, Vradi05g14310, Vradi05g14350, Vradi05g14880, Vradi05g15180, Vradi05g15240, Vradi05g15320, Vradi05g15430, Vradi05g15820, Vradi05g16100, Vradi05g17200, Vradi05g17800, Vradi05g17820, Vradi05g17920, Vradi05g17930, Vradi05g18100, Vradi05g19120, Vradi05g19270, Vradi05g19960, Vradi05g20140, Vradi05g20150,
Vradi05g20570, Vradi05g20680, Vradi05g21930, Vradi05g23540, Vradi0635s00020, Vradi06g00130, Vradi06g00650, Vradi06g01520, Vradi06g01780, Vradi06g02200, Vradi06g02660, Vradi06g03400, Vradi06g04070, Vradi06g04100, Vradi06g04240, Vradi06g05010, Vradi06g05600, Vradi06g06370, Vradi06g06640, Vradi06g07560, Vradi06g08490, Vradi06g08970, Vradi06g10200, Vradi06g10370, Vradi06g12300,
Vradi06g12920, Vradi06g12970, Vradi06g14030, Vradi06g14400, Vradi06g14790, Vradi06g16900, Vradi07g00360, Vradi07g00960, Vradi07g01690, Vradi07g02060, Vradi07g02240, Vradi07g02630, Vradi07g03160, Vradi07g03460, Vradi07g05090, Vradi07g05220, Vradi07g06000, Vradi07g07680, Vradi07g07940, Vradi07g08030, Vradi07g08690, Vradi07g08890, Vradi07g08960, Vradi07g09370, Vradi07g09840,
Vradi07g10790, Vradi07g11010, Vradi07g11300, Vradi07g13620, Vradi07g14070, Vradi07g14160, Vradi07g14820, Vradi07g15250, Vradi07g15510, Vradi07g16010, Vradi07g16680, Vradi07g17410, Vradi07g17830, Vradi07g17980, Vradi07g18370, Vradi07g18710, Vradi07g18830, Vradi07g20160, Vradi07g20900, Vradi07g21240, Vradi07g21930, Vradi07g22000, Vradi07g22590, Vradi07g22730, Vradi07g23370,
Vradi07g23450, Vradi07g23460, Vradi07g23480, Vradi07g23520, Vradi07g23740, Vradi07g23800, Vradi07g23860, Vradi07g24070, Vradi07g24320, Vradi07g24400, Vradi07g24520, Vradi07g25080, Vradi07g25630, Vradi07g26860, Vradi07g27740, Vradi07g27920, Vradi07g27970, Vradi07g28030, Vradi07g28240, Vradi07g28300, Vradi07g28390, Vradi07g29240, Vradi07g30280, Vradi07g30340, Vradi08g00100,
Vradi08g00800, Vradi08g01440, Vradi08g01580, Vradi08g01880, Vradi08g03160, Vradi08g03360, Vradi08g03710, Vradi08g04050, Vradi08g05230, Vradi08g05440, Vradi08g05780, Vradi08g05960, Vradi08g06320, Vradi08g06770, Vradi08g07640, Vradi08g07900, Vradi08g08080, Vradi08g09190, Vradi08g09460, Vradi08g09650, Vradi08g09700, Vradi08g09970, Vradi08g10340, Vradi08g10790, Vradi08g11230,
Vradi08g12190, Vradi08g12680, Vradi08g13760, Vradi08g15290, Vradi08g18520, Vradi08g19130, Vradi08g20050, Vradi08g20160, Vradi08g20560, Vradi08g20760, Vradi08g21050, Vradi08g21360, Vradi08g21540, Vradi08g21580, Vradi08g21960, Vradi08g23300, Vradi09g00680, Vradi09g00940, Vradi09g01150, Vradi09g01480, Vradi09g01540, Vradi09g02430, Vradi09g02660, Vradi09g03360, Vradi09g03820,
Vradi09g03950, Vradi09g04110, Vradi09g04270, Vradi09g04400, Vradi09g05070, Vradi09g05130, Vradi09g05490, Vradi09g05890, Vradi09g05900, Vradi09g06660, Vradi09g07500, Vradi09g07790, Vradi09g07830, Vradi09g07930, Vradi09g07940, Vradi09g08930, Vradi09g09210, Vradi09g09310, Vradi10g01780, Vradi10g02180, Vradi10g02840, Vradi10g02960, Vradi10g03890, Vradi10g04710, Vradi10g04940,
Vradi10g04980, Vradi10g06920, Vradi10g09270, Vradi10g09490, Vradi10g10030, Vradi10g11520, Vradi10g11930, Vradi10g12390, Vradi10g12700, Vradi10g13440, Vradi1137s00010, Vradi11g00080, Vradi11g01570, Vradi11g01910, Vradi11g02460, Vradi11g02520, Vradi11g02530, Vradi11g03400, Vradi11g03670, Vradi11g03700, Vradi11g03760, Vradi11g04400, Vradi11g04740, Vradi11g04890, Vradi11g05150,
Vradi11g06410, Vradi11g06470, Vradi11g06750, Vradi11g07440, Vradi11g07550, Vradi11g07840, Vradi11g07960, Vradi11g08440, Vradi11g08930, Vradi11g09350, Vradi11g09590, Vradi11g09910, Vradi11g10380, Vradi11g10490, Vradi11g10530, Vradi11g10800, Vradi11g11270, Vradi11g11830, Vradi11g12560, Vradi11g12600, Vradi11g12760, Vradi11g12970, Vradi11g13030
